Thiamine diphosphate biosynthesis in Verruconis gallopava

Class: Cofactor biosynthesis. Proteins placed by automatic annotation (unreviewed entries).

Sub-pathway: 4-methyl-5-(2-phosphoethyl)-thiazole from 5-(2-hydroxyethyl)-4-methylthiazole
Step 1 of 1: hydroxyethylthiazole kinase (EC 2.7.1.50). Genes: PV09_08936 (A0A0D2AK91)
  5-(2-hydroxyethyl)-4-methylthiazole + ATP = 4-methyl-5-(2-phosphooxyethyl)-thiazole + ADP + H(+) [RHEA:24212]

Sub-pathway: thiamine diphosphate from thiamine
Step 1 of 1: thiamine diphosphokinase (EC 2.7.6.2). Genes: PV09_05573 (A0A0D2A9S9)
  thiamine + ATP = thiamine diphosphate + AMP + H(+) [RHEA:11576]

Sub-pathway: thiamine phosphate from 4-amino-2-methyl-5-diphosphomethylpyrimidine and 4-methyl-5-(2-phosphoethyl)-thiazole
Step 1 of 1: thiamine phosphate synthase (EC 2.5.1.3); hydroxyethylthiazole kinase (EC 2.7.1.50). Genes: PV09_08936 (A0A0D1YF59)
  2-[(2R,5Z)-2-carboxy-4-methylthiazol-5(2H)-ylidene]ethyl phosphate + 4-amino-2-methyl-5-(diphosphooxymethyl)pyrimidine + 2 H(+) = thiamine phosphate + CO2 + diphosphate [RHEA:47844]
  4-methyl-5-(2-phosphooxyethyl)-thiazole + 4-amino-2-methyl-5-(diphosphooxymethyl)pyrimidine + H(+) = thiamine phosphate + diphosphate [RHEA:22328]
  2-(2-carboxy-4-methylthiazol-5-yl)ethyl phosphate + 4-amino-2-methyl-5-(diphosphooxymethyl)pyrimidine + 2 H(+) = thiamine phosphate + CO2 + diphosphate [RHEA:47848]
  5-(2-hydroxyethyl)-4-methylthiazole + ATP = 4-methyl-5-(2-phosphooxyethyl)-thiazole + ADP + H(+) [RHEA:24212]
